# Phytohormone action > jasmonic acid > conjugation and degradation > jasmonoyl-amino acid hydroxylase

Organism: Chenopodium quinoa
Source: MapMan bin assignment (PLAZA 5.0)

Genes assigned to this bin (1):
- AUR62029627

Identifier: 11.7.3.4
Parent bin: Phytohormone action > jasmonic acid > conjugation and degradation
